Pathway: Valine, leucine and isoleucine degradation - Aerosticca soli
KEGG pathway rbd00280
Organism: Aerosticca soli (Prokaryotes > Bacteria > other Gammaproteobacteria > Aerosticca)
Genes are placed on KEGG's reference pathway by orthology. The organism may not use every step.
Only part of this genome's gene assignments is listed here.
Class: Metabolism > Amino acid metabolism

[Leucine degradation, leucine => acetoacetate + acetyl-CoA (module M00036, complete in this genome)]
(1) L-Leucine <=> 4-Methyl-2-oxopentanoate. L-Leucine + 2-Oxoglutarate <=> 4-Methyl-2-oxopentanoate + L-Glutamate (R01090, EC 2.6.1.42). Catalysed by branched-chain amino acid aminotransferase: ALSL_0333.
(2) 4-Methyl-2-oxopentanoate + Enzyme N6-(lipoyl)lysine => [Dihydrolipoyllysine-residue (2-methylpropanoyl)transferase] S-(3-methylbutanoyl)dihydrolipoyllysine. 4-Methyl-2-oxopentanoate + Thiamin diphosphate <=> 3-Methyl-1-hydroxybutyl-ThPP + CO2 (R07601, EC 1.2.4.4). Catalysed by 2-oxoisovalerate dehydrogenase E1 component subunit alpha: ALSL_0692; 2-oxoisovalerate dehydrogenase E1 component subunit beta: ALSL_0691; 2-oxoisovalerate dehydrogenase E1 component: ALSL_1588. Then: 3-Methyl-1-hydroxybutyl-ThPP + Enzyme N6-(lipoyl)lysine <=> [Dihydrolipoyllysine-residue (2-methylpropanoyl)transferase] S-(3-methylbutanoyl)dihydrolipoyllysine + Thiamin diphosphate (R07602, EC 1.2.4.4). Catalysed by 2-oxoisovalerate dehydrogenase E1 component subunit alpha: ALSL_0692; 2-oxoisovalerate dehydrogenase E1 component subunit beta: ALSL_0691; 2-oxoisovalerate dehydrogenase E1 component: ALSL_1588.
(3) [Dihydrolipoyllysine-residue (2-methylpropanoyl)transferase] S-(3-methylbutanoyl)dihydrolipoyllysine => 3-Methylbutanoyl-CoA + Enzyme N6-(dihydrolipoyl)lysine. 3-Methylbutanoyl-CoA + Enzyme N6-(dihydrolipoyl)lysine <=> CoA + [Dihydrolipoyllysine-residue (2-methylpropanoyl)transferase] S-(3-methylbutanoyl)dihydrolipoyllysine (R04097, EC 2.3.1.168). Catalysed by 2-oxoisovalerate dehydrogenase E2 component (dihydrolipoyl transacylase): ALSL_0690.
(4) Enzyme N6-(dihydrolipoyl)lysine => Enzyme N6-(lipoyl)lysine. Enzyme N6-(dihydrolipoyl)lysine + NAD+ <=> Enzyme N6-(lipoyl)lysine + NADH + H+ (R07618, EC 1.8.1.4). Catalysed by dihydrolipoyl dehydrogenase: ALSL_0626, ALSL_0846.
(5) From the product of step 3: 3-Methylbutanoyl-CoA => 3-Methylcrotonyl-CoA. 3-Methylbutanoyl-CoA + FAD <=> 3-Methylcrotonyl-CoA + FADH2 (R04095, EC 1.3.8.4). Catalysed by isovaleryl-CoA dehydrogenase: ALSL_1832.
(6) 3-Methylcrotonyl-CoA => 3-Methylglutaconyl-CoA. ATP + 3-Methylcrotonyl-CoA + HCO3- <=> ADP + Orthophosphate + 3-Methylglutaconyl-CoA (R04138, EC 6.4.1.4). Catalysed by 3-methylcrotonyl-CoA carboxylase alpha subunit: ALSL_1218; 3-methylcrotonyl-CoA carboxylase beta subunit: ALSL_1836.
(7) 3-Methylglutaconyl-CoA <=> (S)-3-Hydroxy-3-methylglutaryl-CoA. (S)-3-Hydroxy-3-methylglutaryl-CoA <=> 3-Methylglutaconyl-CoA + H2O (R02085, EC 4.2.1.18). Catalysed by methylglutaconyl-CoA hydratase: ALSL_1840.
(8) (S)-3-Hydroxy-3-methylglutaryl-CoA => Acetoacetate. (S)-3-Hydroxy-3-methylglutaryl-CoA <=> Acetyl-CoA + Acetoacetate (R01360, EC 4.1.3.4). Catalysed by hydroxymethylglutaryl-CoA lyase: ALSL_1217.

[Further reactions]
  L-Leucine <=> 4-Methyl-2-oxopentanoate. L-Leucine + H2O + NAD+ <=> 4-Methyl-2-oxopentanoate + Ammonia + NADH + H+ (R01088, EC 1.4.1.9). Catalysed by leucine dehydrogenase: ALSL_1831.
  3-Methyl-2-oxobutanoic acid + Thiamin diphosphate => 2-Methyl-1-hydroxypropyl-ThPP. 3-Methyl-2-oxobutanoic acid + Thiamin diphosphate <=> 2-Methyl-1-hydroxypropyl-ThPP + CO2 (R07599, EC 1.2.4.4). Catalysed by 2-oxoisovalerate dehydrogenase E1 component subunit alpha: ALSL_0692; 2-oxoisovalerate dehydrogenase E1 component subunit beta: ALSL_0691; 2-oxoisovalerate dehydrogenase E1 component: ALSL_1588.
  2-Methyl-1-hydroxypropyl-ThPP + Enzyme N6-(lipoyl)lysine <=> [Dihydrolipoyllysine-residue (2-methylpropanoyl)transferase] S-(2-methylpropanoyl)dihydrolipoyllysine + Thiamin diphosphate (R07600, EC 1.2.4.4). Catalysed by 2-oxoisovalerate dehydrogenase E1 component subunit alpha: ALSL_0692; 2-oxoisovalerate dehydrogenase E1 component subunit beta: ALSL_0691; 2-oxoisovalerate dehydrogenase E1 component: ALSL_1588.
  (S)-3-Methyl-2-oxopentanoic acid + Thiamin diphosphate => 2-Methyl-1-hydroxybutyl-ThPP. (S)-3-Methyl-2-oxopentanoic acid + Thiamin diphosphate <=> 2-Methyl-1-hydroxybutyl-ThPP + CO2 (R07603, EC 1.2.4.4). Catalysed by 2-oxoisovalerate dehydrogenase E1 component subunit alpha: ALSL_0692; 2-oxoisovalerate dehydrogenase E1 component subunit beta: ALSL_0691; 2-oxoisovalerate dehydrogenase E1 component: ALSL_1588.
  Enzyme N6-(lipoyl)lysine + 2-Methyl-1-hydroxybutyl-ThPP => [Dihydrolipoyllysine-residue (2-methylpropanoyl)transferase] S-(2-methylbutanoyl)dihydrolipoyllysine + Thiamin diphosphate. 2-Methyl-1-hydroxybutyl-ThPP + Enzyme N6-(lipoyl)lysine <=> [Dihydrolipoyllysine-residue (2-methylpropanoyl)transferase] S-(2-methylbutanoyl)dihydrolipoyllysine + Thiamin diphosphate (R07604, EC 1.2.4.4). Catalysed by 2-oxoisovalerate dehydrogenase E1 component subunit alpha: ALSL_0692; 2-oxoisovalerate dehydrogenase E1 component subunit beta: ALSL_0691; 2-oxoisovalerate dehydrogenase E1 component: ALSL_1588.
  [Dihydrolipoyllysine-residue (2-methylpropanoyl)transferase] S-(2-methylbutanoyl)dihydrolipoyllysine => (S)-2-Methylbutanoyl-CoA + Enzyme N6-(dihydrolipoyl)lysine. (S)-2-Methylbutanoyl-CoA + Enzyme N6-(dihydrolipoyl)lysine <=> CoA + [Dihydrolipoyllysine-residue (2-methylpropanoyl)transferase] S-(2-methylbutanoyl)dihydrolipoyllysine (R03174, EC 2.3.1.168). Catalysed by 2-oxoisovalerate dehydrogenase E2 component (dihydrolipoyl transacylase): ALSL_0690.
  2-Methylbut-2-enoyl-CoA => (2S,3S)-3-Hydroxy-2-methylbutanoyl-CoA. (2S,3S)-3-Hydroxy-2-methylbutanoyl-CoA <=> 2-Methylbut-2-enoyl-CoA + H2O (R04204, EC 4.2.1.17). Catalysed by 3-hydroxyacyl-CoA dehydrogenase / enoyl-CoA hydratase / 3-hydroxybutyryl-CoA epimerase: ALSL_1954.
  (2S,3S)-3-Hydroxy-2-methylbutanoyl-CoA <=> 2-Methylacetoacetyl-CoA. (2S,3S)-3-Hydroxy-2-methylbutanoyl-CoA + NAD+ <=> 2-Methylacetoacetyl-CoA + NADH + H+ (R04203, EC 1.1.1.35). Catalysed by 3-hydroxyacyl-CoA dehydrogenase / enoyl-CoA hydratase / 3-hydroxybutyryl-CoA epimerase: ALSL_1954.
  2-Methylacetoacetyl-CoA => Propanoyl-CoA + Acetyl-CoA. Propanoyl-CoA + Acetyl-CoA <=> CoA + 2-Methylacetoacetyl-CoA (R00927, EC 2.3.1.16). Catalysed by acetyl-CoA acyltransferase: ALSL_1533.
  Acetyl-CoA <=> Acetoacetyl-CoA. 2 Acetyl-CoA <=> CoA + Acetoacetyl-CoA (R00238, EC 2.3.1.16, 2.3.1.9). Catalysed by acetyl-CoA C-acetyltransferase: ALSL_0052, ALSL_1833; acetyl-CoA acyltransferase: ALSL_1533.
  [Dihydrolipoyllysine-residue (2-methylpropanoyl)transferase] S-(2-methylpropanoyl)dihydrolipoyllysine => 2-Methylpropanoyl-CoA + Enzyme N6-(dihydrolipoyl)lysine. 2-Methylpropanoyl-CoA + Enzyme N6-(dihydrolipoyl)lysine <=> CoA + [Dihydrolipoyllysine-residue (2-methylpropanoyl)transferase] S-(2-methylpropanoyl)dihydrolipoyllysine (R02662, EC 2.3.1.168). Catalysed by 2-oxoisovalerate dehydrogenase E2 component (dihydrolipoyl transacylase): ALSL_0690.
  2-Methylprop-2-enoyl-CoA => (S)-3-Hydroxyisobutyryl-CoA. 2-Methylprop-2-enoyl-CoA + H2O <=> (S)-3-Hydroxyisobutyryl-CoA (R04224, EC 4.2.1.17). Catalysed by 3-hydroxyacyl-CoA dehydrogenase / enoyl-CoA hydratase / 3-hydroxybutyryl-CoA epimerase: ALSL_1954.
  3-Methylcrotonyl-CoA <=> 3-Hydroxyisovaleryl-CoA. 3-Hydroxyisovaleryl-CoA <=> 3-Methylcrotonyl-CoA + H2O (R04137, EC 4.2.1.17). Catalysed by 3-hydroxyacyl-CoA dehydrogenase / enoyl-CoA hydratase / 3-hydroxybutyryl-CoA epimerase: ALSL_1954.
  Acetoacetate <=> Acetoacetyl-CoA. Succinyl-CoA + Acetoacetate <=> Succinate + Acetoacetyl-CoA (R00410, EC 2.8.3.5). Catalysed by 3-oxoacid CoA-transferase: ALSL_2161.
  L-Valine <=> 3-Methyl-2-oxobutanoic acid. L-Valine + 2-Oxoglutarate <=> 3-Methyl-2-oxobutanoic acid + L-Glutamate (R01214, EC 2.6.1.42). Catalysed by branched-chain amino acid aminotransferase: ALSL_0333.
  L-Valine <=> 3-Methyl-2-oxobutanoic acid. L-Valine + H2O + NAD+ <=> 3-Methyl-2-oxobutanoic acid + Ammonia + NADH + H+ (R01434, EC 1.4.1.9). Catalysed by leucine dehydrogenase: ALSL_1831.
  L-Isoleucine <=> (S)-3-Methyl-2-oxopentanoic acid. L-Isoleucine + 2-Oxoglutarate <=> (S)-3-Methyl-2-oxopentanoic acid + L-Glutamate (R02199, EC 2.6.1.42). Catalysed by branched-chain amino acid aminotransferase: ALSL_0333.
  L-3-Aminoisobutanoate <=> (S)-Methylmalonate semialdehyde. L-3-Aminoisobutanoate + 2-Oxoglutarate <=> (S)-Methylmalonate semialdehyde + L-Glutamate (R04188, EC 2.6.1.22). Catalysed by 4-aminobutyrate aminotransferase / (S)-3-amino-2-methylpropionate transaminase / 5-aminovalerate transaminase: ALSL_1570.

[Modules complete in this genome]
  Leucine degradation, leucine => acetoacetate + acetyl-CoA (M00036)
